DNA replication in Chitinophaga caeni

Class: Genetic information processing. Proteins placed by automatic annotation (unreviewed entries).

Member: ribonucleoside-diphosphate reductase (EC 1.17.4.1). Genes: COR50_21175 (A0A291QZX9), COR50_21170 (A0A291R060)
  a 2'-deoxyribonucleoside 5'-diphosphate + [thioredoxin]-disulfide + H2O = a ribonucleoside 5'-diphosphate + [thioredoxin]-dithiol [RHEA:23252]
